GMP biosynthesis via salvage pathway in Devosia ginsengisoli

Class: Purine metabolism. Proteins placed by automatic annotation (unreviewed entries).

Sub-pathway: GMP from guanine
Step 1 of 1: hypoxanthine phosphoribosyltransferase (EC 2.4.2.8); xanthine phosphoribosyltransferase (EC 2.4.2.22). Genes: gpt (FPZ08_07685, A0A5B8LR67)
  IMP + diphosphate = hypoxanthine + 5-phospho-alpha-D-ribose 1-diphosphate [RHEA:17973]
  GMP + diphosphate = guanine + 5-phospho-alpha-D-ribose 1-diphosphate [RHEA:25424]
  XMP + diphosphate = xanthine + 5-phospho-alpha-D-ribose 1-diphosphate [RHEA:10800]
